Polypeptide chain elongation in Sphingomonas melonis TY

Class: Protein biosynthesis. Proteins placed by automatic annotation (unreviewed entries).

Other members. Genes: efp (AVM11_00675, A0A154NAJ0)
